One subsystem of fwgem Scytosiphon promiscuus MALE, a genome-scale metabolic model of Scytosiphon promiscuus: 3 reactions and 6 genes.

1. 5alpha-cholest-7-en-3beta-ol, NADH:oxygen 5-oxidoreductase
   lathosterol + 2 a ferrocytochrome b5 + dioxygen + 2 H+ => 7-dehydrocholesterol + 2 a ferricytochrome b5 + 2 H2O  (cytosol)
   Genes: (S_promiscuus_M_contig10_1211_1) or (S_promiscuus_M_contig2_4810_1)

2. Cholesterol:NADP+ delta7-oxidoreductase
   7-dehydrocholesterol + NADPH + H+ => cholesterol + NADP+  (cytosol)
   Genes: (S_promiscuus_M_contig6_16077_1) or (S_promiscuus_M_contig8_18228_1)

3. 14-demethyllanosterol Δ14 reductase
   4,4-dimethyl-5-α-cholesta-8,14,24-trien-3-β-ol + NADPH + H+ => 14-demethyllanosterol + NADP+  (cytosol)
   Genes: (S_promiscuus_M_contig2_4766_1) or (S_promiscuus_M_contig48_14010_1)

Subsystem: cholesterol biosynthesis I